Fatty acid biosynthesis in Acidipila rosea

Class: Lipid metabolism. Proteins placed by automatic annotation (unreviewed entries).

Member: beta-ketoacyl-[acyl-carrier-protein] synthase III (EC 2.3.1.180). Genes: fabH (C7378_1501, A0A4R1LAC9)
  malonyl-[ACP] + acetyl-CoA + H(+) = 3-oxobutanoyl-[ACP] + CO2 + CoA [RHEA:12080]
Member: 3-oxoacyl-[acyl-carrier-protein] reductase (EC 1.1.1.100). Genes: C7378_1676 (A0A4R1L762)
  a (3R)-hydroxyacyl-[ACP] + NADP(+) = a 3-oxoacyl-[ACP] + NADPH + H(+) [RHEA:17397]
Member: beta-ketoacyl-[acyl-carrier-protein] synthase I (EC 2.3.1.41); beta-ketoacyl-[acyl-carrier-protein] synthase II (EC 2.3.1.179). Genes: C7378_0070 (A0A4R1LCB8)
  a fatty acyl-[ACP] + malonyl-[ACP] + H(+) = a 3-oxoacyl-[ACP] + holo-[ACP] + CO2 [RHEA:22836]
  (9Z)-hexadecenoyl-[ACP] + malonyl-[ACP] + H(+) = 3-oxo-(11Z)-octadecenoyl-[ACP] + holo-[ACP] + CO2 [RHEA:55040]
Other members. Genes: C7378_1414 (A0A4R1L992), acpP (C7378_0069, A0A4R1LEM1)
